Inorganic Ion Transport and Metabolism in Brucella melitensis bv 1 str 16M
Subsystem of EMBL GEMs Brucella melitensis bv 1 str 16M, a genome-scale metabolic model of Brucella melitensis bv 1 str 16M. It holds 36 reactions and 34 genes.
The model file names no subsystems; reactions are grouped by the subsystem or pathway that their identifiers have in BiGG, VMH, KEGG or MetaCyc, so a group may be only a fragment of its pathway.

- Calcium [cytosol] + Sodium [periplasm] ⇌ Sodium [cytosol] + Calcium [periplasm]. Calcium / sodium antiporter (1:1), no gene assigned.
- H+ [cytosol] + 2 Chloride [periplasm] → 2 Chloride [cytosol] + H+ [periplasm]. Chloride transport out via proton antiport (2:1) (periplasm), encoded by WP_002966239.1.
- 4 Cu+ + 4 H+ + O2 → 4 Cu2+ + 2 H2O in the periplasm. Cuprous Oxidase (Cu+1) (EC 1.16.3), encoded by WP_004681994.1.
- Cu2+ [periplasm] → Cu2+ [cytosol]. Copper transport in via permease (no H+), no gene assigned.
- ATP [cytosol] + Cu2+ [cytosol] + H2O [cytosol] → ADP [cytosol] + H+ [cytosol] + Phosphate [cytosol] + Cu2+ [periplasm]. Copper (Cu+2) ABC transporter (periplasm) (EC 3.6.3.4), encoded by WP_004684501.1 or WP_004684705.1.
- Reduced FMN + Methanesulfonate + O2 → Formaldehyde + FMN + H+ + H2O + Sulfite in the cytosol. FMNH2-dependent monooxygenase (methanesulfonate) (EC 1.14.14.5), no gene assigned.
- Enterochelin [periplasm] + H+ [periplasm] → H+ [cytosol] + Enterochelin [extracellular space]. Enterochelin transport (secretion periplasm), encoded by WP_002966799.1.
- ATP [cytosol] + H2O [cytosol] + Hg2+ [cytosol] → ADP [cytosol] + H+ [cytosol] + Phosphate [cytosol] + Hg2+ [periplasm]. Mercury (Hg+2) ABC transporter (periplasm), encoded by WP_004684501.1.
- Hg2+ [cytosol] + H+ [periplasm] → H+ [cytosol] + Hg2+ [periplasm]. Mercury (Hg+2) transport out via proton antiport (periplasm), encoded by WP_002964670.1.
- Magnesium [periplasm] → Magnesium [cytosol]. Magnesium (+2) transport in via diffusion, encoded by WP_002963709.1.
- ATP [cytosol] + H2O [cytosol] + Magnesium [periplasm] → ADP [cytosol] + H+ [cytosol] + Magnesium [cytosol] + Phosphate [cytosol]. Magnesium (Mg+2) ABC transporter (ubtake, periplasm) (EC 3.6.3.2), encoded by WP_002966539.1 or WP_004682253.1 or WP_005972079.1.
- Mn2+ [cytosol] + H+ [periplasm] → H+ [cytosol] + Mn2+ [periplasm]. Manganese (Mn+2) transport out via proton antiport (periplasm), encoded by WP_002964670.1 or WP_004686567.1.
- ATP [cytosol] + H2O [cytosol] + Molybdate [periplasm] → ADP [cytosol] + H+ [cytosol] + Molybdate [cytosol] + Phosphate [cytosol]. Molybdate transport via ABC system (periplasm) (EC 3.6.3.29), encoded by (WP_002965359.1 and WP_002966872.1 and WP_004683971.1) or (WP_002966489.1 and WP_004681258.1 and WP_004681262.1) or (WP_002965358.1 and WP_002965359.1 and WP_004684652.1 and WP_004684653.1) or (WP_002965359.1 and WP_002966872.1 and WP_004683971.1 and WP_004683972.1) or (WP_002965359.1 and WP_002966872.1 and WP_004683971.1 and WP_004684652.1).
- Sodium [cytosol] + 2 H+ [periplasm] → 2 H+ [cytosol] + Sodium [periplasm]. Sodium proton antiporter (H:NA is 2) (periplasm), encoded by WP_005969858.1.
- Ammonium [periplasm] ⇌ Ammonium [cytosol]. Ammonia reversible transport (periplasm), encoded by WP_004684431.1 (can also be spontaneous).
- O2 [periplasm] ⇌ O2 [cytosol]. O2 transport via diffusion (periplasm), spontaneous (no gene).
- ATP [cytosol] + H2O [cytosol] + Sulfate [periplasm] → ADP [cytosol] + H+ [cytosol] + Phosphate [cytosol] + Sulfate [cytosol]. Sulfate transport via ABC system (periplasm) (EC 3.6.3.25), encoded by (WP_002965359.1 and WP_002966872.1 and WP_004683971.1) or (WP_002966489.1 and WP_004681258.1 and WP_004681262.1) or (WP_002965358.1 and WP_002965359.1 and WP_004684652.1 and WP_004684653.1) or (WP_002965359.1 and WP_002966872.1 and WP_004683971.1 and WP_004683972.1) or (WP_002965359.1 and WP_002966872.1 and WP_004683971.1 and WP_004684652.1).
- ATP [cytosol] + H2O [cytosol] + Thiosulfate [periplasm] → ADP [cytosol] + H+ [cytosol] + Phosphate [cytosol] + Thiosulfate [cytosol]. Thiosulfate transport via ABC system (periplasm) (EC 3.6.3.25), encoded by (WP_002965359.1 and WP_002966872.1 and WP_004683971.1) or (WP_002965358.1 and WP_002965359.1 and WP_004684652.1 and WP_004684653.1) or (WP_002965359.1 and WP_002966872.1 and WP_004683971.1 and WP_004683972.1) or (WP_002965359.1 and WP_002966872.1 and WP_004683971.1 and WP_004684652.1).
- ATP [cytosol] + Cadmium [cytosol] + H2O [cytosol] → ADP [cytosol] + H+ [cytosol] + Phosphate [cytosol] + Cadmium [periplasm]. Cadmium (Cd+2) ABC transporter (periplasm) (EC 3.6.3.46), encoded by WP_004684501.1.
- Cadmium [periplasm] → Cadmium [cytosol]. Cadmium (+2) transport in via permease (no H+), no gene assigned.
- Cadmium [cytosol] + H+ [periplasm] → H+ [cytosol] + Cadmium [periplasm]. Cadmium (Cd+2) transport out via proton antiport (periplasm), encoded by WP_002964670.1 or WP_004686567.1.
- ATP [cytosol] + Co2+ [cytosol] + H2O [cytosol] → ADP [cytosol] + H+ [cytosol] + Phosphate [cytosol] + Co2+ [periplasm]. Cobalt (Co+2) ABC transporter (periplasm), encoded by WP_004684501.1 or WP_025198992.1.
- Co2+ [periplasm] → Co2+ [cytosol]. Cobalt transport in via permease (no H+), encoded by WP_002963709.1.
- Co2+ [cytosol] + H+ [periplasm] → H+ [cytosol] + Co2+ [periplasm]. Cobalt (Co+2) transport out via proton antiport (periplasm), encoded by WP_002964670.1 or WP_004686567.1.
- ATP [cytosol] + H2O [cytosol] + Fe2+ [periplasm] → ADP [cytosol] + Fe2+ [cytosol] + H+ [cytosol] + Phosphate [cytosol]. Iron (II) transport via ABC system (periplasm), encoded by WP_002964923.1 or WP_004682849.1.
- Fe2+ [cytosol] + H+ [periplasm] → H+ [cytosol] + Fe2+ [periplasm]. Iron (Fe+2) transport out via proton antiport (periplasm), encoded by WP_002964670.1.
- 4 Fe2+ + 4 H+ + O2 → 4 Fe3+ + 2 H2O in the periplasm. Ferroxidase (EC 1.16.3.1), encoded by WP_004681994.1.
- H+ [periplasm] + Potassium [periplasm] → H+ [cytosol] + Potassium [cytosol]. Potassium transport in via proton symport (periplasm), encoded by WP_002964242.1 or WP_004683997.1 or (WP_002964242.1 and WP_004684053.1).
- Potassium [cytosol] + H+ [periplasm] → H+ [cytosol] + Potassium [periplasm]. Potassium transport out via proton antiport (periplasm), encoded by WP_004681462.1 or WP_004683970.1.
- ATP [cytosol] + H2O [cytosol] + Nickel [cytosol] → ADP [cytosol] + H+ [cytosol] + Phosphate [cytosol] + Nickel [periplasm]. Nickle (Ni+2) ABC transporter (periplasm) (EC 3.6.3.24), encoded by WP_004684501.1.
- Nickel [periplasm] → Nickel [cytosol]. Nickel (+2) transport in via permease (no H+), encoded by WP_002963709.1.
- Nickel [cytosol] + H+ [periplasm] → H+ [cytosol] + Nickel [periplasm]. Nickle (Ni+2) transport out via proton antiport (periplasm), encoded by WP_002964670.1 or WP_004686567.1.
- ATP [cytosol] + H2O [cytosol] + Nickel [periplasm] → ADP [cytosol] + H+ [cytosol] + Nickel [cytosol] + Phosphate [cytosol]. Nickel transport via ABC system (uptake, periplasm) (EC 3.6.3.24), encoded by WP_005972079.1.
- ATP [cytosol] + H2O [cytosol] + Zinc [cytosol] → ADP [cytosol] + H+ [cytosol] + Phosphate [cytosol] + Zinc [periplasm]. Zinc (Zn+2) ABC transporter, efflux (periplasm) (EC 3.6.3.5), encoded by WP_004684501.1.
- ATP [cytosol] + H2O [cytosol] + Zinc [periplasm] → ADP [cytosol] + H+ [cytosol] + Phosphate [cytosol] + Zinc [cytosol]. Zinc (Zn+2) transport via ABC system (periplasm) (EC 3.6.3.5), encoded by WP_002966659.1 and WP_004680953.1 and WP_004680954.1.
- Zinc [cytosol] + H+ [periplasm] → H+ [cytosol] + Zinc [periplasm]. Zinc (Zn+2) transport out via proton antiport (periplasm), encoded by WP_002964670.1 or WP_004686567.1.